Pathway: lornoxicam pharmacodynamics pathway
Species: Canis lupus familiaris
Database: Rat Genome Database Pathway Ontology annotations
Description: The pathway of lornoxicam-target interaction and of the biochemical or physiological responses to drug. The drug is used to relieve various types of pain. Genetic variations can cause differences in the response of the organism to the drug.
Identifier: PW:0002350
Parent terms: is a lornoxicam drug pathway
Evidence codes: ISO sequence orthology

Genes annotated directly: ISO from SMPDB (25):
- AKR1C3 (aldo-keto reductase family 1, member C3 (3-alpha hydroxysteroid dehydrogenase, type II))
- ALOX12 (arachidonate 12-lipoxygenase, 12S type)
- ALOX12B (arachidonate 12-lipoxygenase, 12R type)
- ALOX15 (arachidonate 15-lipoxygenase)
- ALOX15B (arachidonate 15-lipoxygenase type B)
- ALOX5 (arachidonate 5-lipoxygenase)
- CYP2B6 (cytochrome P450 2B11)
- CYP2E1 (cytochrome P450 family 2 subfamily E member 1)
- CYP2J2 (cytochrome P450 family 2 subfamily J member 2)
- CYP2U1 (cytochrome P450 family 2 subfamily U member 1)
- EPHX2 (epoxide hydrolase 2)
- GGT1 (gamma-glutamyltransferase 1)
- GPX1 (glutathione peroxidase 1)
- LOC484867 (cytochrome P450 4F3)
- LOC610164 (carbonyl reductase [NADPH] 1)
- LTA4H (leukotriene A4 hydrolase)
- LTC4S (leukotriene C4 synthase)
- PLA2G4B (phospholipase A2, group IVB (cytosolic))
- PRXL2B (peroxiredoxin like 2B)
- PTGDS (prostaglandin D2 synthase)
- PTGES (prostaglandin E synthase)
- PTGIS (prostaglandin I2 synthase)
- PTGS1 (prostaglandin-endoperoxide synthase 1)
- PTGS2 (prostaglandin-endoperoxide synthase 2)
- TBXAS1 (thromboxane A synthase 1)
